Pentose phosphate pathway - Nostocales cyanobacterium HT-58-2
KEGG pathway ncn00030
Organism: Nostocales cyanobacterium HT-58-2 (Prokaryotes > Bacteria > Cyanobacteriota > unclassified Nostocales)
Derived from the reference map by orthology, which does not show that the pathway is active here.
Class: Metabolism > Carbohydrate metabolism

The pentose phosphate pathway is a process of glucose turnover that produces NADPH as reducing equivalents and pentoses as essential parts of nucleotides. There are two different phases in the pathway. One is irreversible oxidative phase in which glucose-6P is converted to ribulose-5P by oxidative decarboxylation, and NADPH is generated. The other is reversible non-oxidative phase in which phosphorylated sugars are interconverted to generate xylulose-5P, ribulose-5P, and ribose-5P. Phosphoribosyl pyrophosphate (PRPP) formed from ribose-5P is an activated compound used in the biosynthesis of histidine and purine/pyrimidine nucleotides. This pathway map also shows the Entner-Doudoroff pathway where 6-P-gluconate is dehydrated and then cleaved into pyruvate and glyceraldehyde-3P.

Pentose phosphate pathway (Pentose phosphate cycle) (module M00004, complete in this genome):
1) beta-D-Glucose 6-phosphate => D-Glucono-1,5-lactone 6-phosphate. beta-D-Glucose 6-phosphate + NADP+ <=> D-Glucono-1,5-lactone 6-phosphate + NADPH + H+ (R02736, EC 1.1.1.363, 1.1.1.49). Catalysed by glucose-6-phosphate 1-dehydrogenase: BZZ01_00535, BZZ01_14835, BZZ01_29180. Alternatively: beta-D-Glucose 6-phosphate + NAD+ <=> D-Glucono-1,5-lactone 6-phosphate + NADH + H+ (R10907, EC 1.1.1.363). Catalysed by glucose-6-phosphate 1-dehydrogenase: BZZ01_00535, BZZ01_14835, BZZ01_29180.
2) D-Glucono-1,5-lactone 6-phosphate => 6-Phospho-D-gluconate. D-Glucono-1,5-lactone 6-phosphate + H2O <=> 6-Phospho-D-gluconate (R02035, EC 3.1.1.31). Catalysed by 6-phosphogluconolactonase: BZZ01_18755.
3) 6-Phospho-D-gluconate => D-Ribulose 5-phosphate. 6-Phospho-D-gluconate + NADP+ <=> D-Ribulose 5-phosphate + CO2 + NADPH + H+ (R01528, EC 1.1.1.44). Catalysed by 6-phosphogluconate dehydrogenase: BZZ01_00530, BZZ01_08490, BZZ01_14820. Alternatively: 6-Phospho-D-gluconate + NAD+ <=> D-Ribulose 5-phosphate + CO2 + NADH + H+ (R10221, EC 1.1.1.343). Catalysed by 6-phosphogluconate dehydrogenase: BZZ01_00530, BZZ01_08490, BZZ01_14820.
4) D-Ribulose 5-phosphate <=> D-Xylulose 5-phosphate (R01529, EC 5.1.3.1). Catalysed by ribulose-phosphate 3-epimerase: BZZ01_00550, BZZ01_27505.
5) From the product of step 3: D-Ribulose 5-phosphate <=> D-Ribose 5-phosphate. D-Ribose 5-phosphate <=> D-Ribulose 5-phosphate (R01056, EC 5.3.1.6). Catalysed by ribose 5-phosphate isomerase A: BZZ01_23145; ribose 5-phosphate isomerase B: BZZ01_24520.
6) D-Ribose 5-phosphate + D-Xylulose 5-phosphate <=> Sedoheptulose 7-phosphate + D-Glyceraldehyde 3-phosphate. Sedoheptulose 7-phosphate + D-Glyceraldehyde 3-phosphate <=> D-Ribose 5-phosphate + D-Xylulose 5-phosphate (R01641, EC 2.2.1.1). Catalysed by transketolase: BZZ01_00250, BZZ01_13250, BZZ01_19435.
7) Sedoheptulose 7-phosphate + D-Glyceraldehyde 3-phosphate <=> D-Erythrose 4-phosphate + D-Fructose 6-phosphate (R08575, EC 2.2.1.2). Catalysed by transaldolase: BZZ01_05680, BZZ01_14825, BZZ01_29185.
8) D-Erythrose 4-phosphate + D-Xylulose 5-phosphate <=> D-Fructose 6-phosphate + D-Glyceraldehyde 3-phosphate. D-Fructose 6-phosphate + D-Glyceraldehyde 3-phosphate <=> D-Erythrose 4-phosphate + D-Xylulose 5-phosphate (R01067, EC 2.2.1.1). Catalysed by transketolase: BZZ01_00250, BZZ01_13250, BZZ01_19435.
9) D-Fructose 6-phosphate <=> alpha-D-Glucose 6-phosphate. alpha-D-Glucose 6-phosphate <=> D-Fructose 6-phosphate (R13199, EC 5.3.1.9). Catalysed by glucose-6-phosphate isomerase: BZZ01_00525, pgi (BZZ01_00560), BZZ01_14830.
10) alpha-D-Glucose 6-phosphate <=> beta-D-Glucose 6-phosphate (R02739, EC 5.3.1.9). Catalysed by glucose-6-phosphate isomerase: BZZ01_00525, pgi, BZZ01_14830.

Formaldehyde assimilation, ribulose monophosphate pathway (module M00345, partly present):
1) D-Ribulose 5-phosphate + Formaldehyde <=> D-arabino-Hex-3-ulose 6-phosphate. Reaction R05338. No gene is listed for this step.
2) D-arabino-Hex-3-ulose 6-phosphate <=> D-Fructose 6-phosphate. Reaction R05339. No gene is listed for this step.
3) D-Fructose 6-phosphate => D-Fructose 1,6-bisphosphate. ATP + D-Fructose 6-phosphate <=> ADP + D-Fructose 1,6-bisphosphate (R00756, EC 2.7.1.11). Catalysed by ATP-dependent phosphofructokinase / diphosphate-dependent phosphofructokinase: BZZ01_04320, BZZ01_27255.
4) D-Fructose 1,6-bisphosphate <=> D-Glyceraldehyde 3-phosphate. D-Fructose 1,6-bisphosphate <=> Glycerone phosphate + D-Glyceraldehyde 3-phosphate (R01068, EC 4.1.2.13). Catalysed by fructose-bisphosphate aldolase, class II: BZZ01_18465; fructose-bisphosphate aldolase, class I: BZZ01_00545, BZZ01_11915.

Further reactions:
2-Dehydro-3-deoxy-6-phospho-D-gluconate <=> D-Glyceraldehyde 3-phosphate + Pyruvate (R05605, EC 4.1.2.14). Catalysed by 2-dehydro-3-deoxyphosphogluconate aldolase / (4S)-4-hydroxy-2-oxoglutarate aldolase: BZZ01_15535.
D-Ribose 5-phosphate <=> 5-Phospho-alpha-D-ribose 1-diphosphate. ATP + D-Ribose 5-phosphate <=> AMP + 5-Phospho-alpha-D-ribose 1-diphosphate (R01049, EC 2.7.6.1). Catalysed by ribose-phosphate pyrophosphokinase: BZZ01_06960, BZZ01_13675, BZZ01_23360.
D-Xylulose 5-phosphate => D-Glyceraldehyde 3-phosphate. D-Xylulose 5-phosphate + Orthophosphate <=> Acetyl phosphate + D-Glyceraldehyde 3-phosphate + H2O (R01621, EC 4.1.2.9). Catalysed by xylulose-5-phosphate/fructose-6-phosphate phosphoketolase: BZZ01_01535.
D-Fructose 6-phosphate <=> D-Fructose 1,6-bisphosphate. Diphosphate + D-Fructose 6-phosphate <=> Orthophosphate + D-Fructose 1,6-bisphosphate (R00764, EC 2.7.1.90). Catalysed by ATP-dependent phosphofructokinase / diphosphate-dependent phosphofructokinase: BZZ01_04320, BZZ01_27255.
D-Fructose 1,6-bisphosphate => D-Fructose 6-phosphate. D-Fructose 1,6-bisphosphate + H2O <=> D-Fructose 6-phosphate + Orthophosphate (R00762, EC 3.1.3.11). Catalysed by fructose-1,6-bisphosphatase I: BZZ01_29190; fructose-1,6-bisphosphatase II / sedoheptulose-1,7-bisphosphatase: BZZ01_20790.
alpha-D-Glucose 6-phosphate <=> beta-D-Fructose 6-phosphate (R02740, EC 5.3.1.9). Catalysed by glucose-6-phosphate isomerase: BZZ01_00525, pgi, BZZ01_14830.
D-Gluconic acid => 6-Phospho-D-gluconate. ATP + D-Gluconic acid <=> ADP + 6-Phospho-D-gluconate (R01737, EC 2.7.1.12). Catalysed by gluconokinase: BZZ01_00980.
D-Glucono-1,5-lactone => D-Gluconic acid. D-Glucono-1,5-lactone + H2O <=> D-Gluconic acid (R01519, EC 3.1.1.17). Catalysed by gluconolactonase: BZZ01_06710.
D-Ribose <=> D-Ribose 5-phosphate. ATP + D-Ribose <=> ADP + D-Ribose 5-phosphate (R01051, EC 2.7.1.15). Catalysed by ribokinase: BZZ01_27150.
alpha-D-Ribose 1-phosphate <=> D-Ribose 5-phosphate (R01057, EC 5.4.2.2). Catalysed by phosphoglucomutase: BZZ01_01550.
beta-D-Glucose <=> D-Glucono-1,5-lactone. beta-D-Glucose + NAD+ <=> D-Glucono-1,5-lactone + NADH + H+ (R01520, EC 1.1.1.47). Catalysed by glucose 1-dehydrogenase: BZZ01_00470, BZZ01_06760.
beta-D-Glucose <=> D-Glucono-1,5-lactone. beta-D-Glucose + NADP+ <=> D-Glucono-1,5-lactone + NADPH + H+ (R01521, EC 1.1.1.47). Catalysed by glucose 1-dehydrogenase: BZZ01_00470, BZZ01_06760.
2-Deoxy-D-ribose 5-phosphate <=> D-Glyceraldehyde 3-phosphate. 2-Deoxy-D-ribose 5-phosphate <=> D-Glyceraldehyde 3-phosphate + Acetaldehyde (R01066, EC 4.1.2.4). Catalysed by deoxyribose-phosphate aldolase: BZZ01_16520.
Deoxyribose <=> 2-Deoxy-D-ribose 5-phosphate. 2-Deoxy-D-ribose 5-phosphate + ADP <=> Deoxyribose + ATP (R02750, EC 2.7.1.15). Catalysed by ribokinase: BZZ01_27150.

Modules complete in this genome:
Pentose phosphate pathway (Pentose phosphate cycle) (M00004)
PRPP biosynthesis, ribose-5P => PRPP (M00005)
Pentose phosphate pathway, oxidative phase, glucose-6P => ribulose-5P (M00006)
Pentose phosphate pathway, non-oxidative phase, fructose-6P => ribose-5P (M00007)
